# Gpr39
Organism: Mus musculus (translated from human by orthology)
Evidence: text mining, prediction, high-throughput screens or automatic expansion of pathway diagrams; not curated as such by hand
Identifier: A0A0B4J1E4

Text-mined or predicted regulation:
Transcription factors without a cited paper, each regulates transcription of Gpr39: Cebpa, Ctcf, Egr1, Esr1, Foxa1, Gata3, Spi1, Stat1, Tfap2c, Tp53 [PAZAR, DoRothEA confidence D]; Grhl2 [ReMap, DoRothEA confidence D]; Hnf1b [HOCOMOCO, JASPAR, ReMap, DoRothEA confidence C]